Gut microbiome atlas model msp_1519: Cyanoamino acid metabolism
Organism: unclassified Flavonifractor (metagenomic species pangenome msp_1519)
5 reactions.
The model file names no subsystems; reactions are grouped by the subsystem or pathway that their identifiers have in BiGG, VMH, KEGG or MetaCyc, so a group may be only a fragment of its pathway.

1. gamma-Amino-gamma-cyanobutanoate aminohydrolase (rxn01377), EC 3.5.5.1
   NH3 + L-Glutamate → 2 H2O + H+ + 4-Amino-4-cyanobutanoic acid  (cytosol)

2. amygdalin beta-glucosidase (rxn02139), EC 3.2.1.117
   H2O + (R)-Amygdalin → D-Glucose + (R)-Prunasin  (cytosol)

3. (R)-Prunasin beta-D-glucohydrolase (rxn01860), EC 3.2.1.118
   H2O + (R)-Prunasin → D-Glucose + Mandelonitrile  (cytosol)

4. alpha-Aminopropiononitrile aminohydrolase (rxn02525), EC 3.5.5.1
   NH3 + Alanine → 2 H2O + H+ + alpha-Aminopropiononitrile  (cytosol)

5. nitrilase (rxn09519), EC 3.5.5.1
   NH3 + L-Alanine → 2 H2O + H+ + alpha-Aminopropiononitrile  (cytosol)